DNA damage response > DNA damage sensing and signalling > DNA damage checkpoint activation > ATR-ATRIP DNA damage sensor complex
Sequoiadendron giganteum, MapMan bin assignment (PLAZA 5.0)

Identifier: 14.1.3.1
Parent bin: DNA damage response > DNA damage sensing and signalling > DNA damage checkpoint activation
Child terms with annotated genes: DNA damage response > DNA damage sensing and signalling > DNA damage checkpoint activation > ATR-ATRIP DNA damage sensor complex > kinase component ATR (1); DNA damage response > DNA damage sensing and signalling > DNA damage checkpoint activation > ATR-ATRIP DNA damage sensor complex > kinase co-activator component ATRIP (2)

DNA damage response > DNA damage sensing and signalling > DNA damage checkpoint activation > ATR-ATRIP DNA damage sensor complex > kinase component ATR (1):
SEGI_35062

DNA damage response > DNA damage sensing and signalling > DNA damage checkpoint activation > ATR-ATRIP DNA damage sensor complex > kinase co-activator component ATRIP (2):
SEGI_32981, SEGI_17370
